Path2Models BMID000000142134: D-Glutamine and D-glutamate metabolism
Organism: Paracoccidioides brasiliensis (strain ATCC MYA-826 / Pb01)
3 reactions and 5 genes.
The model assigns no subsystems; reactions are grouped by the KEGG pathway of their KEGG reaction, so a group may be only a fragment of its pathway. Arrows are two-way because the pipeline did not curate directions.

1. L-Glutamine amidohydrolase (MNXR32746_i), EC 1.4.1.13, 1.4.7.1, 3.5.1.2, 3.5.1.38, 4.3.3.6, 6.3.5.4, 6.3.5.5
   H2O + L-glutamine zwitterion ⇌ NH4(+) + L-glutamate  (intracellular)
   Genes: PAAG_04525 or PAAG_07003

2. L-glutamate:NAD+ oxidoreductase (deaminating) (MNXR32818_i), EC 1.4.1.2, 1.4.1.3, 1.4.1.4
   H2O + NAD(+) + L-glutamate ⇌ H(+) + NADH(2-) + NH4(+) + 2-oxoglutarate  (intracellular)
   Genes: PAAG_01002 or PAAG_07689 or PAAG_07999

3. L-Glutamate:NADP+ oxidoreductase (deaminating) (MNXR33333_i), EC 1.4.1.13, 1.4.1.2, 1.4.1.3, 1.4.1.4
   H2O + NADP(+) + L-glutamate ⇌ H(+) + NH4(+) + 2-oxoglutarate + NADPH  (intracellular)
   Genes: PAAG_07689 or PAAG_01002 or PAAG_07999